Organism: Brassica oleracea
Source: PlantRegMap
Method: promoter motif matches that lie in conserved elements or pass the FunTFBS conservation filter

Targets with a functional binding site (FunTFBS) (86):
LOC106326856, LOC106310150, LOC106334345, LOC106340799, LOC106297867, LOC106323841, LOC106313023, LOC106336129, LOC106332622, LOC106332161, LOC106315593, LOC106341176, LOC106326855, LOC106337742, LOC106306883, LOC106300831, LOC106309029, LOC106300162, LOC106342052, LOC106337298, LOC106332575, LOC106336151, LOC106334173, LOC106326457, LOC106339620,
LOC106297659, LOC106298352, LOC106328814, LOC106332163, LOC106314520, LOC106306860, LOC106312116, LOC106299853, LOC106330119, LOC106294574, LOC106311854, LOC106324969, LOC106336667, LOC106300280, LOC106293592, LOC106329291, LOC106340493, LOC106313135, LOC106334949, LOC106311111, LOC106335663, LOC106320796, LOC106310023, LOC106295737, LOC106321806,
LOC106300058, LOC106307005, LOC106311946, LOC106328995, LOC106324781, LOC106306892, LOC106309926, LOC106340646, LOC106296473, LOC106313485, LOC106338252, LOC106301699, LOC106328670, LOC106340698, LOC106293451, LOC106332216, LOC106295316, LOC106336778, LOC106339460, LOC106329441, LOC106334938, LOC106294487, LOC106305859, LOC106323606, LOC106315695,
LOC106325063, LOC106339345, LOC106305857, LOC106321194, LOC106309974, LOC106311685, LOC106333814, LOC106342925, LOC106323468, LOC106296708, LOC106292662

Targets with a motif in a conserved element (290):
LOC106342531, LOC106342928, LOC106302016, LOC106309644, LOC106302020, LOC106333733, LOC106293060, LOC106311396, LOC106309635, LOC106305551, LOC106295743, LOC106295009, LOC106320971, LOC106315097, LOC106309127, LOC106308595, LOC106298807, LOC106334376, LOC106342311, LOC106335072, TRNAS-CGA, LOC106326661, LOC106299231, LOC106307818, LOC106334489,
LOC106293791, LOC106318400, LOC106312959, LOC106319575, LOC106343005, LOC106292608, LOC106329275, LOC106296729, LOC106306695, LOC106307352, LOC106307893, LOC106339393, LOC106319064, LOC106295744, LOC106309311, LOC106307894, LOC106293108, LOC106318585, LOC106331462, TRNAG-GCC, LOC106317778, LOC106295263, LOC106342571, LOC106306979, LOC106303125,
LOC106292886, LOC106313104, LOC106312593, LOC106320558, LOC106295576, LOC106326139, LOC106337924, LOC106322302, LOC106309608, LOC106310306, LOC106311554, LOC106296036, LOC106319208, LOC106305608, LOC106312503, LOC106300144, LOC106327040, LOC106343556, LOC106326654, LOC106314058, LOC106327038, LOC106296614, LOC106333991, LOC106318231, LOC106342312,
LOC106319789, LOC106318376, LOC106337134, LOC106317948, LOC106304915, LOC106334878, LOC106329258, LOC106336056, LOC106323254, LOC106329359, LOC106330364, LOC106331895, LOC106309783, LOC106315848, LOC106312170, LOC106305061, LOC106296849, LOC106330522, LOC106337659, LOC106325998, LOC106296412, LOC106342467, LOC106327103, LOC106311301, LOC106324483,
LOC106309400, LOC106332636, LOC106327128, LOC106336882, LOC106334972, LOC106316472, LOC106314768, LOC106303093, LOC106303971, LOC106344279, LOC106336002, LOC106343063, LOC106310220, LOC106333079, LOC106308878, LOC106302069, orf120, LOC106344194, LOC106301905, LOC106318338, LOC106323619, LOC106317743, LOC106328283, LOC106310201, LOC106309433,
LOC106323989, LOC106335212, LOC106302397, LOC106341845, LOC106324676, LOC106335660, LOC106306024, LOC106330197, LOC106306648, LOC106312819, LOC106340686, LOC106310105, LOC106311840, LOC106343660, LOC106334430, LOC106337168, LOC106338829, LOC106316531, LOC106341267, LOC106307448, LOC106305256, LOC106294623, LOC106319162, LOC106318702, LOC106344019,
LOC106331219, LOC106339431, LOC106307318, LOC106327240, LOC106304224, LOC106317938, LOC106334606, LOC106315251, LOC106332210, LOC106343778, LOC106337782, LOC106307651, LOC106339527, LOC106302101, LOC106306978, LOC106310086, LOC106315030, LOC106321080, LOC106304149, LOC106307335, LOC106309095, LOC106306932, LOC106320976, LOC106331000, LOC106327931,
LOC106343124, LOC106312321, LOC106332966, LOC106303982, LOC106327143, LOC106300384, LOC106326716, LOC106312311, LOC106328438, LOC106336029, LOC106318395, LOC106336130, trnG, LOC106295007, LOC106303626, LOC106296014, LOC106341502, LOC106311030, LOC106311225, LOC106306132, LOC106328180, LOC106325557, TRNAP-AGG, LOC106336236, LOC106310226,
LOC106317381, LOC106304757, LOC106301077, LOC106337508, LOC106331414, LOC106318870, LOC106309618, LOC106330305, LOC106313344, LOC106340763, LOC106319554, LOC106292607, LOC106294908, LOC106328188, LOC106339394, LOC106293539, LOC106321293, LOC106342922, LOC106341001, LOC106328537, LOC106317759, LOC106301857, LOC106292277, LOC106334824, LOC106300946,
LOC106327885, LOC106334491, LOC106313377, LOC106329752, LOC106318876, LOC106303962, LOC106313071, LOC106302152, LOC106320845, LOC106341803, LOC106311179, LOC106343624, LOC106323185, LOC106309734, LOC106325392, LOC106334226, LOC106319472, LOC106305155, orf117b, LOC106311787, LOC106339418, LOC106301107, LOC106327933, LOC106295061, LOC106308345,
LOC106337209, LOC106319172, LOC106334808, LOC106342691, LOC106339680, LOC106295870, LOC106336690, LOC106336830, LOC106327773, LOC106318936, LOC106300536, LOC106305517, LOC106328024, LOC106332627, LOC106300728, LOC106325810, LOC106337758, LOC106293559, LOC106303926, LOC106304854, LOC106318232, LOC106342015, LOC106297772, LOC106301771, LOC106311509,
LOC106320587, LOC106332146, LOC106312589, LOC106339120, TRNAK-UUU, LOC106342501, TRNAI-AAU, LOC106328935, LOC106292507, LOC106319352, LOC106335383, LOC106303919, LOC106305611, LOC106304611, LOC106317283

Regulon: LOC106292659 targets
Product: telomere repeat-binding factor 4
